Pyridoxine 5'-phosphate biosynthesis in Sphingomonas carotinifaciens

Class: Cofactor biosynthesis. Proteins placed by automatic annotation (unreviewed entries).

Sub-pathway: pyridoxine 5'-phosphate from D-erythrose 4-phosphate
Step 4 of 5: 4-hydroxythreonine-4-phosphate dehydrogenase (EC 1.1.1.262). Genes: pdxA (SAMN05216557_11063, A0A1G7R7F1)
  4-(phosphooxy)-L-threonine + NAD(+) = 3-amino-2-oxopropyl phosphate + CO2 + NADH [RHEA:32275]
Step 5 of 5: pyridoxine 5'-phosphate synthase (EC 2.6.99.2). Genes: pdxJ (SAMN05216557_103452, A0A1G7LEC2)
  3-amino-2-oxopropyl phosphate + 1-deoxy-D-xylulose 5-phosphate = pyridoxine 5'-phosphate + phosphate + 2 H2O + H(+) [RHEA:15265]
